Adenosylcobalamin biosynthesis in Ideonella dechloratans

Class: Cofactor biosynthesis. Proteins placed by automatic annotation (unreviewed entries).

Sub-pathway: cob(II)yrinate a,c-diamide from precorrin-2 (aerobic route)
Step 1 of 10: precorrin-2 C(20)-methyltransferase (EC 2.1.1.130). Genes: cobI (F7Q92_06355, A0A643FHZ7)
  precorrin-2 + S-adenosyl-L-methionine = precorrin-3A + S-adenosyl-L-homocysteine + H(+) [RHEA:16841]

Sub-pathway: cob(II)yrinate a,c-diamide from sirohydrochlorin (anaerobic route)
Step 6 of 10: cobalt-precorrin-5B (C(1))-methyltransferase (EC 2.1.1.195). Genes: cbiD (F7Q92_06345, A0A643FE68)
  Co-precorrin-5B + S-adenosyl-L-methionine = Co-precorrin-6A + S-adenosyl-L-homocysteine [RHEA:26285]

Sub-pathway: adenosylcobalamin from cob(II)yrinate a,c-diamide
Step 2 of 7: corrinoid adenosyltransferase (EC 2.5.1.17). Genes: cobO (F7Q92_20205, A0A643F6U0)
  2 cob(II)alamin + reduced [electron-transfer flavoprotein] + 2 ATP = 2 adenosylcob(III)alamin + 2 triphosphate + oxidized [electron-transfer flavoprotein] + 3 H(+) [RHEA:28671]
  2 cob(II)yrinate a,c diamide + reduced [electron-transfer flavoprotein] + 2 ATP = 2 adenosylcob(III)yrinate a,c-diamide + 2 triphosphate + oxidized [electron-transfer flavoprotein] + 3 H(+) [RHEA:11528]
Step 5 of 7: adenosylcobinamide-phosphate guanylyltransferase (EC 2.7.7.62); adenosylcobinamide kinase (EC 2.7.1.156). Genes: cobU (F7Q92_18570, A0A643F7T2)
  adenosylcob(III)inamide phosphate + GTP + H(+) = adenosylcob(III)inamide-GDP + diphosphate [RHEA:22712]
  adenosylcob(III)inamide + GTP = adenosylcob(III)inamide phosphate + GDP + H(+) [RHEA:15765]
  adenosylcob(III)inamide + ATP = adenosylcob(III)inamide phosphate + ADP + H(+) [RHEA:15769]
Step 7 of 7: adenosylcobinamide-GDP ribazoletransferase (EC 2.7.8.26). Genes: cobS (F7Q92_18580, A0A643F7Q9)
  alpha-ribazole + adenosylcob(III)inamide-GDP = adenosylcob(III)alamin + GMP + H(+) [RHEA:16049]
  alpha-ribazole 5'-phosphate + adenosylcob(III)inamide-GDP = adenosylcob(III)alamin 5'-phosphate + GMP + H(+) [RHEA:23560]

Not placed at a step:
Other members. Genes: F7Q92_18590 (A0A643F7R4), cobQ (F7Q92_18560, A0A643F8J2), cobD (F7Q92_15585, A0A643F8V3), cbiE (F7Q92_06350, A0A643FE49), F7Q92_06340 (A0A643FE67), cobM (F7Q92_06330, A0A643FFC0), F7Q92_06380 (A0A643FH95), cobJ (F7Q92_06370, A0A643FI09)
